Organism: Seleniivibrio woodruffii. Proteins placed by automatic annotation (unreviewed entries).

Sub-pathway: D-alanine from L-alanine
Step 1 of 1: alanine racemase (EC 5.1.1.1). Genes: C8D98_1648 (A0A4R1KC98)
  L-alanine = D-alanine [RHEA:20249]

Pathway: D-alanine biosynthesis (amino-acid biosynthesis) in Seleniivibrio woodruffii.
